# Araha.2773s0002 targets

Organism: Arabidopsis halleri
Source: PlantRegMap
Method: promoter scan with the factor's binding motif, no further support

Genes with the motif in their promoter (116):
Araha.0018s0029, Araha.0286s0002, Araha.0323s0008, Araha.0443s0008, Araha.0510s0003, Araha.0632s0026, Araha.10017s0016, Araha.10390s0005, Araha.10572s0011, Araha.10586s0001, Araha.10656s0003, Araha.1071s0002, Araha.10853s0002, Araha.11551s0019, Araha.11737s0011, Araha.11756s0218, Araha.11756s0362, Araha.11756s0387, Araha.12168s0003, Araha.12168s0004, Araha.12666s0006, Araha.12776s0014, Araha.12966s0001, Araha.13311s0003, Araha.13516s0010,
Araha.13516s0020, Araha.13658s0002, Araha.14803s0001, Araha.14813s0003, Araha.15521s0012, Araha.15729s0001, Araha.1578s0006, Araha.1589s0003, Araha.15938s0001, Araha.1610s0028, Araha.1623s0012, Araha.16313s0005, Araha.1670s0005, Araha.16937s0002, Araha.17080s0006, Araha.17470s0008, Araha.17479s0003, Araha.17793s0001, Araha.1854s0010, Araha.18939s0002, Araha.1956s0002, Araha.20361s0003, Araha.20568s0001, Araha.2124s0003, Araha.21372s0003,
Araha.21478s0006, Araha.21767s0001, Araha.2177s0017, Araha.2214s0018, Araha.22442s0003, Araha.2310s0010, Araha.23599s0004, Araha.2474s0006, Araha.24854s0001, Araha.25567s0004, Araha.2722s0010, Araha.27810s0007, Araha.2852s0002, Araha.28977s0001, Araha.29475s0001, Araha.29758s0001, Araha.30759s0002, Araha.30828s0002, Araha.3093s0026, Araha.3284s0032, Araha.3284s0033, Araha.3284s0034, Araha.33249s0002, Araha.33992s0003, Araha.38372s0006,
Araha.3867s0003, Araha.41812s0007, Araha.4309s0010, Araha.43227s0003, Araha.43826s0003, Araha.43843s0001, Araha.46557s0001, Araha.46820s0001, Araha.48688s0001, Araha.4954s0005, Araha.50263s0001, Araha.5052s0015, Araha.52471s0002, Araha.5372s0004, Araha.5499s0004, Araha.55989s0001, Araha.5618s0003, Araha.57288s0001, Araha.5793s0001, Araha.58829s0002, Araha.6260s0001, Araha.6365s0015, Araha.6424s0018, Araha.6675s0001, Araha.6790s0008,
Araha.6817s0008, Araha.6837s0006, Araha.7024s0005, Araha.7513s0006, Araha.7612s0026, Araha.7759s0002, Araha.7988s0002, Araha.8092s0004, Araha.8337s0001, Araha.8772s0003, Araha.8772s0004, Araha.8882s0002, Araha.9289s0001, Araha.9394s0005, Araha.9776s0007, Araha.9917s0002
